Riboflavin biosynthesis in Arenimonas oryziterrae DSM 21050 = YC6267

Class: Cofactor biosynthesis. Proteins placed by automatic annotation (unreviewed entries).

Sub-pathway: 2-hydroxy-3-oxobutyl phosphate from D-ribulose 5-phosphate
Step 1 of 1: 3,4-dihydroxy-2-butanone-4-phosphate synthase (EC 4.1.99.12). Genes: ribB (N789_11445, A0A091BFK6)
  D-ribulose 5-phosphate = (2S)-2-hydroxy-3-oxobutyl phosphate + formate + H(+) [RHEA:18457]

Sub-pathway: 5-amino-6-(D-ribitylamino)uracil from GTP
Step 2 of 4: diaminohydroxyphosphoribosylaminopyrimidine deaminase (EC 3.5.4.26); 5-amino-6-(5-phosphoribosylamino)uracil reductase (EC 1.1.1.193). Genes: N789_11455 (A0A091AV84)
  2,5-diamino-6-hydroxy-4-(5-phosphoribosylamino)-pyrimidine + H2O + H(+) = 5-amino-6-(5-phospho-D-ribosylamino)uracil + NH4(+) [RHEA:21868]
  5-amino-6-(5-phospho-D-ribitylamino)uracil + NADP(+) = 5-amino-6-(5-phospho-D-ribosylamino)uracil + NADPH + H(+) [RHEA:17845]

Sub-pathway: riboflavin from 2-hydroxy-3-oxobutyl phosphate and 5-amino-6-(D-ribitylamino)uracil
Step 1 of 2: 6,7-dimethyl-8-ribityllumazine synthase (EC 2.5.1.78). Genes: ribH (N789_11440, A0A091AWX3)
  (2S)-2-hydroxy-3-oxobutyl phosphate + 5-amino-6-(D-ribitylamino)uracil = 6,7-dimethyl-8-(1-D-ribityl)lumazine + phosphate + 2 H2O + H(+) [RHEA:26152]
